DUMP biosynthesis in Otariodibacter oris

Class: Pyrimidine metabolism. Proteins placed by automatic annotation (unreviewed entries).

Sub-pathway: dUMP from dCTP (dUTP route)
Step 1 of 2: dCTP deaminase (EC 3.5.4.13). Genes: dcd (DES31_0423, A0A420XIG0)
  dCTP + H2O + H(+) = dUTP + NH4(+) [RHEA:22680]
Step 2 of 2: dUTP diphosphatase (EC 3.6.1.23). Genes: dut (DES31_1167, A0A420XG96)
  dUTP + H2O = dUMP + diphosphate + H(+) [RHEA:10248]
